One subsystem of EMBL GEMs Pseudarcicella hirudinis E92 LMG 26720 CCM 7988, a genome-scale metabolic model of Pseudarcicella hirudinis E92 LMG 26720 CCM 7988: 4 reactions and 4 genes.
The model file names no subsystems; reactions are grouped by the subsystem or pathway that their identifiers have in BiGG, VMH, KEGG or MetaCyc, so a group may be only a fragment of its pathway.

- AMP + Inorganic triphosphate <-> ADP + Diphosphate in the cytosol. Adenylate kinase (Inorganic triphosphate) (EC 2.7.4.3), encoded by WP_092018799.1.
- CMP + H+ + H2O -> Ammonium + UMP in the cytosol. CMP deaminase (EC 3.5.4.12), encoded by WP_092012005.1.
- ATP + Ammonium + UTP -> ADP + CTP + 2 H+ + Phosphate in the cytosol. CTP synthase  NH3 (EC 6.3.4.2), encoded by WP_092011052.1.
- H+ + H2O + 5-Methylcytosine <-> Ammonium + Thymine in the cytosol. 5-Methylcytosine aminohydrolase (EC 3.5.4.1), encoded by WP_092018309.1.

Subsystem: Nucleotide Metabolism